L-valine degradation in Zapornia atra

Class: Amino-acid degradation. Proteins placed by automatic annotation (unreviewed entries).

Member: 3-hydroxyisobutyryl-CoA hydrolase (EC 3.1.2.4). Genes: Hibch (ZAPATR_R08516, A0A7L3FI60)
  3-hydroxy-2-methylpropanoyl-CoA + H2O = 3-hydroxy-2-methylpropanoate + CoA + H(+) [RHEA:20888]
